Organism: Euhalothece natronophila Z-M001, genome GCF_007904085.1 (Cyanobacteriota); 11 of 15 orthologous groups of one pathway present.

- AccA, Acetyl-CoA carboxylase alpha subunit (COG0825; EC 6.4.1.2): FRE64_RS14820 (WP_146296939.1, 358 aa)
- AccB, Biotin carboxyl carrier protein (COG0511): FRE64_RS08725 (WP_146295630.1, 156 aa)
- AccD, Acetyl-CoA carboxylase beta subunit (COG0777; EC 6.4.1.2): FRE64_RS11190 (WP_146296238.1, 296 aa)
- FabD, Malonyl CoA-acyl carrier protein transacylase (COG0331; EC 2.3.1.39): FRE64_RS02420 (WP_146294504.1, 294 aa)
- FabH, 3-oxoacyl-[acyl-carrier-protein] synthase III (COG0332; EC 2.3.1.41;EC 2.3.1.180): FRE64_RS02425 (WP_222597886.1, 331 aa)
- FabG, 3-oxoacyl-[acyl-carrier-protein] reductase (COG1028; EC 1.1.1.100): FRE64_RS00480 (WP_146294164.1, 220 aa), FRE64_RS10700 (WP_146296082.1, 319 aa), FRE64_RS10970 (WP_146296173.1, 232 aa), FRE64_RS14325 (WP_146296851.1, 396 aa), FRE64_RS15510 (WP_146297058.1, 249 aa)
- FabA, 3-hydroxymyristoyl/3-hydroxydecanoyl-[acyl carrier protein] dehydratase (COG0764; EC 4.2.1.59): FRE64_RS14700 (WP_146296917.1, 169 aa)
- FabI, Enoyl-[acyl-carrier-protein] reductase (COG0623; EC 1.3.1.9): FRE64_RS10485 (WP_146296023.1, 258 aa)
- FabB, 3-oxoacyl-[acyl-carrier-protein] synthase (COG0304; EC 2.3.1.41): FRE64_RS10030 (WP_146295942.1, 416 aa), FRE64_RS13965 (WP_146296788.1, 371 aa)
- CaiA, Acyl-CoA dehydrogenase (COG1960; EC 1.3.99.-): FRE64_RS05985 (WP_246140404.1, 358 aa), FRE64_RS13795 (WP_146296759.1, 367 aa)
- AcpP, Acyl carrier protein (COG0236): FRE64_RS10025 (WP_146295941.1, 84 aa), FRE64_RS17845 (WP_186709008.1, 524 aa)
Not found in this genome: AccC (COG0439), PaaJ (COG0183), FadB (COG1250), CaiD (COG1024)

Pathway or system: Fatty acids biosynthesis.
